# beta-Alanine metabolism - Couchioplanes caeruleus
KEGG pathway ccaz00410
Organism: Couchioplanes caeruleus (Prokaryotes > Bacteria > Actinomycetota > Couchioplanes)
Projected from a reference pathway through KEGG orthologs, so not all of it need apply to this organism.
Class: Metabolism > Metabolism of other amino acids

[Reactions]
- Propenoyl-CoA <=> 3-Hydroxypropionyl-CoA. 3-Hydroxypropionyl-CoA <=> Propenoyl-CoA + H2O (R03045, EC 4.2.1.17). Catalysed by enoyl-CoA hydratase: COUCH_07440.
- 3-Oxopropanoate => Acetyl-CoA. 3-Oxopropanoate + CoA + NAD+ <=> Acetyl-CoA + CO2 + NADH + H+ (R00705, EC 1.2.1.18, 1.2.1.27). Catalysed by malonate-semialdehyde dehydrogenase (acetylating) / methylmalonate-semialdehyde dehydrogenase: COUCH_20095.
- 3-Oxopropanoate => Acetyl-CoA. 3-Oxopropanoate + CoA + NADP+ <=> Acetyl-CoA + CO2 + NADPH + H+ (R00706, EC 1.2.1.18). Catalysed by malonate-semialdehyde dehydrogenase (acetylating) / methylmalonate-semialdehyde dehydrogenase: COUCH_20095.
- beta-Alanine <=> 3-Oxopropanoate. beta-Alanine + 2-Oxoglutarate <=> 3-Oxopropanoate + L-Glutamate (R00908, EC 2.6.1.19). Catalysed by 4-aminobutyrate aminotransferase / (S)-3-amino-2-methylpropionate transaminase / 5-aminovalerate transaminase: gabT (COUCH_25520).
- beta-Alanine => Pantothenate. ATP + (R)-Pantoate + beta-Alanine <=> AMP + Diphosphate + Pantothenate (R02473, EC 6.3.2.1). Catalysed by pantoate--beta-alanine ligase: panC (COUCH_02700).
- L-Aspartate => beta-Alanine. L-Aspartate <=> beta-Alanine + CO2 (R00489, EC 4.1.1.11). Catalysed by aspartate 1-decarboxylase: COUCH_31735.
- 3-Ureidopropionate <=> beta-Alanine. 3-Ureidopropionate + H2O <=> beta-Alanine + CO2 + Ammonia (R00905, EC 3.5.1.6). Catalysed by beta-ureidopropionase / N-carbamoyl-L-amino-acid hydrolase: COUCH_33120.
- 3-Aminopropanal => beta-Alanine. 3-Aminopropanal + NAD+ + H2O <=> beta-Alanine + NADH + H+ (R00904, EC 1.2.1.3). Catalysed by aldehyde dehydrogenase (NAD+): COUCH_04470, COUCH_04980.
- 4-Aminobutyraldehyde => 4-Aminobutanoate. 4-Aminobutyraldehyde + NAD+ + H2O <=> 4-Aminobutanoate + NADH + H+ (R02549, EC 1.2.1.3). Catalysed by aldehyde dehydrogenase (NAD+): COUCH_04470, COUCH_04980.
